Complex: Predicted complex HMGB1-HMGB2
Organism: Homo sapiens
Complex Portal accession: CPX-17093

Components:
HMGB1 (High mobility group protein B1, UniProt P09429)
HMGB2 (High mobility group protein B2, UniProt P26583)

hu.MAP: huMAP3_00806.1
Evidence: machine learning method evidence used in automatic assertion (ECO:0008004)